A KEGG organism pathway
Organism: Mycolicibacterium boenickei (Prokaryotes > Bacteria > Actinomycetota > Mycolicibacterium)
Genes are placed on KEGG's reference pathway by orthology. The organism may not use every step.

Reactions
* Cyclohexane-1-carboxylate => Cyclohexane-1-carbonyl-CoA. Cyclohexane-1-carboxylate + CoA + ATP <=> Cyclohexane-1-carbonyl-CoA + AMP + Diphosphate (R05620, EC 6.2.1.-). Catalysed by cyclohexanecarboxylate-CoA ligase: MBOE_59250.
* 2-Hydroxycyclohexane-1-carbonyl-CoA => 2-Oxocyclohexane-1-carbonyl-CoA. 2-Hydroxycyclohexane-1-carbonyl-CoA + NAD+ <=> 2-Oxocyclohexane-1-carbonyl-CoA + NADH + H+ (R05582, EC 1.1.1.-). Catalysed by 2-hydroxycyclohexanecarboxyl-CoA dehydrogenase: MBOE_10390, fabG_1 (MBOE_14900), MBOE_24990, MBOE_32040.
* 2-Oxo-2,3-dihydrofuran-5-acetate => 3-Oxoadipate. 2-Oxo-2,3-dihydrofuran-5-acetate + H2O <=> 3-Oxoadipate (R02991, EC 3.1.1.24). Catalysed by 3-oxoadipate enol-lactonase: MBOE_19080.
* Cyclohexane-1-carboxylate => trans-4-Hydroxycyclohexanecarboxylate. Cyclohexane-1-carboxylate + 2 Reduced ferredoxin + Oxygen + 2 H+ <=> trans-4-Hydroxycyclohexanecarboxylate + 2 Oxidized ferredoxin + H2O (R13327, EC 1.14.15.40). Catalysed by 3-phenylpropionate/trans-cinnamate dioxygenase ferredoxin reductase component: MBOE_40830.
* 2-Hydroxy-2,4-pentadienoate => 4-Hydroxy-2-oxopentanoate. 2-Hydroxy-2,4-pentadienoate + H2O <=> 4-Hydroxy-2-oxopentanoate (R02601, EC 4.2.1.80). Catalysed by 2-keto-4-pentenoate hydratase: MBOE_04210.
* 4-Hydroxy-2-oxopentanoate => Acetaldehyde + Pyruvate. Acetaldehyde + Pyruvate <=> 4-Hydroxy-2-oxopentanoate (R00750, EC 4.1.3.39). Catalysed by 4-hydroxy 2-oxovalerate aldolase: bphI-2 (MBOE_04190), mhpE (MBOE_53430).
* Acetaldehyde <=> Acetyl-CoA. Acetaldehyde + CoA + NAD+ <=> Acetyl-CoA + NADH + H+ (R00228, EC 1.2.1.10). Catalysed by acetaldehyde dehydrogenase: mhpF_1 (MBOE_04200), mhpF_2 (MBOE_53420).
* 3-Oxoadipyl-CoA => Succinyl-CoA + Acetyl-CoA. Succinyl-CoA + Acetyl-CoA <=> CoA + 3-Oxoadipyl-CoA (R00829, EC 2.3.1.16). Catalysed by acetyl-CoA acyltransferase: MBOE_04330, MBOE_04580, ltp1 (MBOE_26620), MBOE_27600, MBOE_31560, MBOE_46460, MBOE_49330, atoB (MBOE_31180).
* 2-Carboxy-2,5-dihydro-5-oxofuran-2-acetate <=> 2-Oxo-2,3-dihydrofuran-5-acetate. 2-Carboxy-2,5-dihydro-5-oxofuran-2-acetate <=> 2-Oxo-2,3-dihydrofuran-5-acetate + CO2 (R03470, EC 4.1.1.44). Catalysed by 4-carboxymuconolactone decarboxylase: pcaC_2 (MBOE_04820), MBOE_06090, pcaC_4 (MBOE_20990), MBOE_31510, pcaC_6 (MBOE_47100), MBOE_58350.
* Pimeloyl-CoA => 6-Carboxyhex-2-enoyl-CoA. Pimeloyl-CoA + NAD+ <=> 6-Carboxyhex-2-enoyl-CoA + NADH + H+ (R05311, EC 1.3.1.62). Catalysed by pimeloyl-CoA dehydrogenase large subunit: MBOE_10210; pimeloyl-CoA dehydrogenase small subunit: MBOE_53360.
* 3-Hydroxypimeloyl-CoA => 3-Oxopimeloyl-CoA. 3-Hydroxypimeloyl-CoA + NAD+ <=> 3-Oxopimeloyl-CoA + NADH + H+ (R05305, EC 1.1.1.35). Catalysed by 3-hydroxyacyl-CoA dehydrogenase / enoyl-CoA hydratase / 3-hydroxybutyryl-CoA epimerase: MBOE_21990, MBOE_57950.
* 3-Oxopimeloyl-CoA => Glutaryl-CoA. 3-Oxopimeloyl-CoA + CoA <=> Glutaryl-CoA + Acetyl-CoA (R05586, EC 2.3.1.16). Catalysed by acetyl-CoA acyltransferase: MBOE_04330, MBOE_04580, ltp1, MBOE_27600, MBOE_31560, MBOE_46460, MBOE_49330, atoB.
* Glutaryl-CoA => Crotonoyl-CoA. Glutaryl-CoA + Electron-transferring flavoprotein <=> Crotonoyl-CoA + Reduced electron-transferring flavoprotein + CO2 (R02488, EC 1.3.8.6). Catalysed by glutaryl-CoA dehydrogenase: MBOE_50710, MBOE_60510.
* Crotonoyl-CoA => (S)-3-Hydroxybutanoyl-CoA. (S)-3-Hydroxybutanoyl-CoA <=> Crotonoyl-CoA + H2O (R03026, EC 4.2.1.17). Catalysed by enoyl-CoA hydratase: MBOE_26770, MBOE_32640, MBOE_45090, MBOE_52110; 3-hydroxyacyl-CoA dehydrogenase / enoyl-CoA hydratase / 3-hydroxybutyryl-CoA epimerase: MBOE_21990, MBOE_57950.
* (S)-3-Hydroxybutanoyl-CoA => Acetoacetyl-CoA. (S)-3-Hydroxybutanoyl-CoA + NADP+ <=> Acetoacetyl-CoA + NADPH + H+ (R01976, EC 1.1.1.157). Catalysed by 3-hydroxybutyryl-CoA dehydrogenase: MBOE_02710, MBOE_13290.
* Acetoacetyl-CoA => Acetyl-CoA. 2 Acetyl-CoA <=> CoA + Acetoacetyl-CoA (R00238, EC 2.3.1.16, 2.3.1.9). Catalysed by acetyl-CoA C-acetyltransferase: MBOE_04330, MBOE_04580, MBOE_03770, MBOE_15500, MBOE_21980, MBOE_23460, MBOE_24300, MBOE_26810, MBOE_30540, atoB, MBOE_37600, MBOE_40800, MBOE_53060, MBOE_53190, MBOE_57960, MBOE_59140, MBOE_59440; acetyl-CoA acyltransferase: MBOE_04330, MBOE_04580, ltp1, MBOE_27600, MBOE_31560, MBOE_46460, MBOE_49330, atoB.

Compounds on the reference map, across all species
Pyruvate; Acetyl-CoA; Oxaloacetate; Acetaldehyde; Catechol; Succinyl-CoA; Phenol; 4-Hydroxybenzoate; Benzoate; 2,3-Dihydroxybenzoate; 3,4-Dihydroxybenzoate; Acetoacetyl-CoA; Benzoyl-CoA; Glutaryl-CoA; Hydroquinone; 3-Hydroxybenzoate; 2-Hydroxy-2,4-pentadienoate; 2,5-Dihydroxybenzoate; 2-Hydroxymuconate semialdehyde; 3-Oxoadipate; Crotonoyl-CoA; Pimeloyl-CoA; (S)-3-Hydroxybutanoyl-CoA; 3-Carboxy-cis,cis-muconate; 2-Carboxy-2,5-dihydro-5-oxofuran-2-acetate; Benzene; Resorcinol; 2-Maleylacetate; 3-Oxoadipyl-CoA; Glutaconyl-1-CoA; cis,cis-Muconate; 2-Hydroxymuconate; 4-Methoxybenzoate; Benzene-1,2,4-triol; 4-Hydroxybenzoyl-CoA; gamma-Oxalocrotonate; 2-Oxo-2,3-dihydrofuran-5-acetate; 4-Hydroxy-2-oxopentanoate; 2-Pyrone-4,6-dicarboxylate; 3-Hydroxy-cis,cis-muconate; 4-Oxocyclohexanecarboxylate; cis-1,2-Dihydrobenzene-1,2-diol; 4-Carboxy-4-hydroxy-2-oxoadipate; (1E,3E)-4-Hydroxybuta-1,3-diene-1,2,4-tricarboxylate; trans-4-Hydroxycyclohexanecarboxylate; (1E)-4-Oxobut-1-ene-1,2,4-tricarboxylate; 3-Carboxy-2-hydroxymuconate semialdehyde; 4-Carboxy-2-hydroxymuconate semialdehyde; 3-Carboxy-2,5-dihydro-5-oxofuran-2-acetate; 2-Hydroxy-2-hydropyrone-4,6-dicarboxylate; Parapyruvate; 4-Methylene-2-oxoglutarate; (1R,6S)-1,6-Dihydroxycyclohexa-2,4-diene-1-carboxylate; Cyclohexa-1,5-diene-1-carbonyl-CoA; 2-Aminobenzenesulfonate; 3-Sulfocatechol; 3-Hydroxypimeloyl-CoA; 3-Oxopimeloyl-CoA; 6-Carboxyhex-2-enoyl-CoA; 6-Hydroxycyclohex-1-ene-1-carbonyl-CoA; Cyclohexa-2,5-diene-1-carbonyl-CoA; Cyclohexa-1,4-diene-1-carbonyl-CoA; Cyclohex-1-ene-1-carbonyl-CoA; 2-Hydroxycyclohexane-1-carbonyl-CoA; 2-Oxocyclohexane-1-carbonyl-CoA; 6-Oxocyclohex-1-ene-1-carbonyl-CoA; Cyclohexane-1-carboxylate; Cyclohexane-1-carbonyl-CoA; 5-Carboxy-2-pentenoyl-CoA; (S)-5-Oxo-2,5-dihydrofuran-2-acetate; 3,4-Didehydroadipyl-CoA; 3,4-Didehydroadipyl-CoA semialdehyde; 2,3-Epoxy-2,3-dihydrobenzoyl-CoA; 2,6-Dihydroxybenzoate; cis-4-Hydroxycyclohexane-1-carboxylate; 4-Oxocyclohex-2-ene-1-carboxylate; 4-Oxocyclohex-2,5-dienecarboxylate

The pathway described above: Benzoate degradation - Mycolicibacterium boenickei
KEGG pathway mbok00362
Class: Metabolism > Xenobiotics biodegradation and metabolism

Related pathways
* Glycolysis / Gluconeogenesis; Citrate cycle (TCA cycle); Tyrosine metabolism; Phenylalanine metabolism; Chlorocyclohexane and chlorobenzene degradation; Aminobenzoate degradation; Folate biosynthesis
